# Streptomyces sp. f41

Carbohydrate-active enzymes of this genome, by CAZy family (locus or protein name [GenBank protein]).
Taxonomy ID: 1795888
Lineage: cellular organisms; Bacteria; Bacillati; Actinomycetota; Actinomycetes; Kitasatosporales; Streptomycetaceae; Streptomyces; unclassified Streptomyces
Glycoside Hydrolases (GH) in 96 proteins; GlycosylTransferases (GT) in 59 proteins; Polysaccharide Lyases (PL) in 2 proteins; Carbohydrate Esterases (CE) in 6 proteins; Auxiliary Activitys (AA) in 5 proteins; Carbohydrate-Binding Modules (CBM) in 50 proteins

GH1
  WID27_16610 [WYH76926.1]
  WID27_03235 [WYH74468.1]
  WID27_25265 [WYH78503.1]
  WID27_07375 [WYH75224.1]
  WID27_10280 [WYH75754.1]
GH2
  WID27_34435 [WYH80190.1]
GH2+CBM42+CBM42
  WID27_07005 [WYH75158.1]
GH3
  WID27_11900 [WYH76060.1]
  WID27_16095 [WYH76834.1]
  WID27_25555 [WYH78553.1]
GH4
  WID27_05380 [WYH74861.1]
  WID27_26070 [WYH78647.1]
GH5
  WID27_06940 [WYH75146.1]
  WID27_11680 [WYH76017.1]
GH6
  WID27_12740 [WYH76218.1]
  WID27_11120 [WYH75911.1]
  WID27_25085 [WYH78471.1]
GH6+CBM3
  WID27_01975 [WYH74233.1]
GH13
  WID27_07345 (TreY) [WYH75218.1]
  WID27_11005 [WYH75889.1]
  WID27_35575 [WYH80400.1]
  WID27_28370 [WYH79062.1]
  WID27_11010 (TreS) [WYH75890.1]
GH13+CBM20
  WID27_28380 [WYH79064.1]
GH13+CBM41+CBM41+CBM48+GH13
  WID27_28385 (PulA) [WYH79065.1]
GH15
  WID27_30540 [WYH80808.1]
  WID27_30240 [WYH79418.1]
GH16
  WID27_25425 [WYH78533.1]
  WID27_33865 [WYH80081.1]
GH18
  WID27_32335 [WYH79796.1]
  WID27_35030 [WYH80296.1]
  WID27_12800 [WYH76228.1]
  WID27_01815 [WYH74203.1]
GH18+CBM5
  WID27_32260 [WYH79781.1]
GH20
  WID27_13830 [WYH76416.1]
  WID27_06800 [WYH75118.1]
  WID27_24485 [WYH78361.1]
GH23
  WID27_17460 [WYH77086.1]
GH25
  WID27_35240 [WYH80337.1]
  WID27_11585 [WYH75999.1]
GH29
  WID27_07370 [WYH75223.1]
GH30+CBM13
  WID27_35685 [WYH80422.1]
GH31
  WID27_32490 [WYH79824.1]
GH33
  WID27_13750 [WYH76402.1]
GH35
  WID27_29455 [WYH79269.1]
GH43
  WID27_22470 [WYH77991.1]
GH55
  WID27_12525 [WYH76176.1]
GH64
  WID27_10150 [WYH80591.1]
  WID27_05035 [WYH74795.1]
GH65+CBM32
  WID27_12820 [WYH76232.1]
GH75
  WID27_06420 [WYH75048.1]
GH77
  WID27_26115 (MalQ) [WYH78656.1]
GH81
  WID27_16590 [WYH80665.1]
GH84+CBM32
  WID27_26105 [WYH78654.1]
GH92
  WID27_25350 [WYH78518.1]
GH101+CBM51
  WID27_10145 [WYH75730.1]
GH109
  WID27_33255 [WYH79967.1]
GH114
  WID27_35600 [WYH80405.1]
GH154
  WID27_04525 [WYH74707.1]
GH158+CBM32
  WID27_03245 [WYH74470.1]
GH171
  WID27_31020 [WYH79554.1]
GH178
  WID27_27805 [WYH78961.1]
GH184
  WID27_03405 [WYH74496.1]
  WID27_00985 [WYH74052.1]
  WID27_12450 [WYH76162.1]
GHnc
  WID27_30375 [WYH79444.1]
  WID27_05235 [WYH74833.1]
  WID27_07015 [WYH75160.1]
  WID27_23210 [WYH80732.1]
  WID27_35415 [WYH80372.1]
  WID27_02510 [WYH74335.1]
  WID27_29590 [WYH79294.1]
  WID27_12985 [WYH76263.1]
  WID27_08380 [WYH75415.1]
GHnc+CBM50
  WID27_03205 [WYH74463.1]
  WID27_23695 [WYH78219.1]
  WID27_23700 [WYH78220.1]
GT1
  WID27_21015 [WYH77733.1]
  WID27_08455 [WYH75429.1]
  WID27_00115 (fragment) [WYH73890.1]
  WID27_10660 (fragment) [WYH75824.1]
  WID27_07305 (MgT) [WYH75210.1]
GT2
  WID27_11135 [WYH75914.1]
  WID27_26425 [WYH78714.1]
  WID27_22735 [WYH78041.1]
  WID27_04660 [WYH74732.1]
  WID27_18405 [WYH77249.1]
  WID27_07905 [WYH75324.1]
  WID27_13735 [WYH76399.1]
  WID27_24885 [WYH78432.1]
  WID27_32360 [WYH79800.1]
  WID27_25430 [WYH78534.1]
  WID27_26825 [WYH78788.1]
  WID27_34215 [WYH80147.1]
  WID27_26475 [WYH78724.1]
  WID27_12760 [WYH76222.1]
  WID27_27215 [WYH78854.1]
  WID27_02855 [WYH74398.1]
GT4
  WID27_27225 [WYH78856.1]
  WID27_28780 [WYH79142.1]
  WID27_07930 [WYH75329.1]
  WID27_27795 [WYH78959.1]
  WID27_02475 [WYH74328.1]
  WID27_31935 [WYH79716.1]
  WID27_10655 [WYH75823.1]
  WID27_12250 [WYH80611.1]
  WID27_17010 (MshA) [WYH77000.1]
  WID27_26435 [WYH78716.1]
  WID27_30515 [WYH79466.1]
  WID27_26420 [WYH78713.1]
  WID27_07910 [WYH75325.1]
  WID27_02450 [WYH80498.1]
  WID27_26440 [WYH78717.1]
  WID27_30660 [WYH79490.1]
  WID27_33755 [WYH80060.1]
GT20
  WID27_16715 [WYH76944.1]
GT28
  WID27_29030 (MurG) [WYH79191.1]
GT35
  WID27_11000 (GlgP) [WYH75888.1]
GT39
  WID27_23165 [WYH78120.1]
GT51
  WID27_12935 [WYH76253.1]
  WID27_18965 [WYH77354.1]
  WID27_21155 [WYH77757.1]
  WID27_24760 [WYH78412.1]
GT81
  WID27_16710 [WYH76943.1]
GT87
  WID27_27680 [WYH80778.1]
GT119
  WID27_26380 (RodA) [WYH78705.1]
  WID27_11490 [WYH75981.1]
  WID27_29025 (FtsW) [WYH79190.1]
  WID27_19215 [WYH77400.1]
GT121
  WID27_02460 [WYH74325.1]
GTnc
  WID27_04945 [WYH80523.1]
  WID27_13030 [WYH76270.1]
  WID27_28025 [WYH79000.1]
  WID27_24100 [WYH78290.1]
  WID27_01065 [WYH80486.1]
  WID27_16625 [WYH76929.1]
PL8
  WID27_00255 [WYH73916.1]
PL31
  WID27_29620 [WYH79300.1]
CE1
  WID27_10705 [WYH75833.1]
CE4
  WID27_03055 [WYH74437.1]
  WID27_11590 [WYH76000.1]
CE9
  WID27_16740 (NagA) [WYH76949.1]
CE14
  WID27_12545 (MshB) [WYH76180.1]
  WID27_13335 (McA) [WYH76325.1]
AA10
  WID27_25105 [WYH78474.1]
  WID27_35470 [WYH80382.1]
  WID27_25280 [WYH78505.1]
  WID27_30815 [WYH79519.1]
  WID27_08420 [WYH75422.1]
CBM2+GH18
  WID27_15050 [WYH76641.1]
  WID27_11305 [WYH75946.1]
CBM3+GHnc
  WID27_06805 [WYH75119.1]
CBM5+GH19
  WID27_20705 [WYH77676.1]
CBM6
  WID27_04745 [WYH74743.1]
  WID27_05710 [WYH74919.1]
CBM11+GH3
  WID27_10275 [WYH75753.1]
CBM12
  WID27_21465 [WYH77812.1]
  WID27_21470 [WYH77813.1]
CBM12+GH19
  WID27_01875 [WYH80494.1]
CBM13
  WID27_01960 [WYH74230.1]
  WID27_08355 [WYH75410.1]
  WID27_12915 [WYH76249.1]
  WID27_06520 [WYH75066.1]
  WID27_05775 [WYH74929.1]
CBM16+GH18
  WID27_13120 [WYH80622.1]
  WID27_09620 [WYH75638.1]
CBM25+CBM25+GH13
  WID27_34475 [WYH80198.1]
CBM32+CBM32+CBM32+GH87
  WID27_34530 [WYH80206.1]
CBM32+CBM32+GH16
  WID27_34955 [WYH80281.1]
CBM32+GH55
  WID27_34950 [WYH80280.1]
CBM32+GH87
  WID27_02215 [WYH74279.1]
CBM35
  WID27_07435 [WYH75235.1]
  WID27_26925 [WYH78806.1]
  WID27_16750 [WYH76951.1]
CBM48+GH13
  WID27_07340 (GlgX) [WYH75217.1]
  WID27_10945 (GlgX) [WYH75877.1]
  WID27_07380 (TreZ) [WYH80555.1]
  WID27_11020 (GlgB) [WYH75892.1]
CBM50
  WID27_04875 [WYH74765.1]
  WID27_10860 [WYH75860.1]
  WID27_18180 [WYH77210.1]
CBM50+GHnc
  WID27_02235 [WYH74283.1]
CBM92
  WID27_32930 [WYH79902.1]
CBMnc
  WID27_17555 [WYH77100.1]
CBMnc+GH92
  WID27_07770 [WYH75297.1]